Aminobenzoate degradation in unclassified Christensenellaceae-Catabacteriaceae (metagenomic species pangenome msp_0314)
Subsystem of Gut microbiome atlas model msp_0314, a genome-scale metabolic model of unclassified Christensenellaceae-Catabacteriaceae (metagenomic species pangenome msp_0314). It holds 4 reactions.
The model file names no subsystems; reactions are grouped by the subsystem or pathway that their identifiers have in BiGG, VMH, KEGG or MetaCyc, so a group may be only a fragment of its pathway.

1. 4-Nitrophenyl phosphate phosphohydrolase (rxn02166), EC 3.1.3.1, 3.1.3.2, 3.1.3.41
   H2O + 4-Nitrophenyl phosphate → Phosphate + H+ + PNP  (cytosol)

2. anthranilyl-CoA,NADH:oxygen oxidoreductase (de-aromatizing) (rxn02808), EC 1.14.13.40
   2 NADH + O2 + 2 H+ + Anthranilyl-CoA → H2O + 2 NAD + 2-Amino-5-oxo-cyclohex-1-enecarboxy-CoA  (cytosol)

3. anthranilyl-CoA,NADH:oxygen oxidoreductase (de-aromatizing) (rxn02809), EC 1.14.13.40
   2 NADPH + O2 + 2 H+ + Anthranilyl-CoA → H2O + 2 NADP + 2-Amino-5-oxo-cyclohex-1-enecarboxy-CoA  (cytosol)

4. NADPH:p-benzoquinone oxidoreductase (rxn03558), EC 1.6.5.6, 1.6.5.2
   NADPH + H+ + Chinone → NADP + Quinol  (cytosol)